MapMan bin: Protein homeostasis > ubiquitin-proteasome system > ubiquitin-fold protein conjugation > ubiquitin conjugation (ubiquitylation) > polyubiquitination > Ubc13-Uev1 conjugating E2 complex
Species: Brassica rapa
Database: MapMan bin assignment (PLAZA 5.0)
Identifier: 19.2.2.1.5.1
Parent bin: Protein homeostasis > ubiquitin-proteasome system > ubiquitin-fold protein conjugation > ubiquitin conjugation (ubiquitylation) > polyubiquitination
Child terms with annotated genes: Protein homeostasis > ubiquitin-proteasome system > ubiquitin-fold protein conjugation > ubiquitin conjugation (ubiquitylation) > polyubiquitination > Ubc13-Uev1 conjugating E2 complex > component Ubc13 (5); Protein homeostasis > ubiquitin-proteasome system > ubiquitin-fold protein conjugation > ubiquitin conjugation (ubiquitylation) > polyubiquitination > Ubc13-Uev1 conjugating E2 complex > component Uev1 (7)

Protein homeostasis > ubiquitin-proteasome system > ubiquitin-fold protein conjugation > ubiquitin conjugation (ubiquitylation) > polyubiquitination > Ubc13-Uev1 conjugating E2 complex > component Ubc13 (5):
- BraA02t05800Z
- BraA04t16167Z
- BraA07t29922Z
- BraA09t40283Z
- BraA10t43733Z

Protein homeostasis > ubiquitin-proteasome system > ubiquitin-fold protein conjugation > ubiquitin conjugation (ubiquitylation) > polyubiquitination > Ubc13-Uev1 conjugating E2 complex > component Uev1 (7):
BraA02t06730Z, BraA04t16386Z, BraA05t20615Z, BraA07t29148Z, BraA08t34759Z, BraA09t39643Z, BraA09t40026Z
